D-glycero-D-manno-heptose 7-phosphate biosynthesis in Sanguibacteroides justesenii

Class: Carbohydrate biosynthesis. Proteins placed by automatic annotation (unreviewed entries).

Sub-pathway: D-glycero-alpha-D-manno-heptose 7-phosphate and D-glycero-beta-D-manno-heptose 7-phosphate from sedoheptulose 7-phosphate
Step 1 of 1: D-sedoheptulose-7-phosphate isomerase (EC 5.3.1.28). Genes: gmhA (BA92_13130, A0A0C3R1Y1)
  2 D-sedoheptulose 7-phosphate = D-glycero-alpha-D-manno-heptose 7-phosphate + D-glycero-beta-D-manno-heptose 7-phosphate [RHEA:27489]
